Nitrate reduction (assimilation) in Rheinheimera tangshanensis

Class: Nitrogen metabolism. Proteins placed by automatic annotation (unreviewed entries).

Other members. Genes: nirB (FU839_04705, A0A5C8LY13)
